Fatty acid oxidation in Trichuris muris
Subsystem of Trichuris-muris-Bay-2023-iTMU798 (StochasticBiology/MROs), a genome-scale metabolic model of Trichuris muris. It holds 3 reactions and 1 gene.
The model file names no subsystems; reactions are grouped by the subsystem or pathway that their identifiers have in BiGG, VMH, KEGG or MetaCyc, so a group may be only a fragment of its pathway.

reaction | equation | compartment | EC | gene rule | PMID
WBPTMR0352: RHEA:44956 | NADPH + H(+) + (2E)-hexenoyl-CoA => NADP(+) + hexanoyl-CoA | mitochondria | 1.3.1.38 | TMUE_3000012291 | -
WBPTMR0348: RHEA:44960 | (2E)-decenoyl-CoA + NADP(+) + 3 H(+) => NADPH + decanoyl-CoA | mitochondria | 1.3.1.38 | TMUE_3000012291 | -
WBPTMR0363: RHEA:44952 | NADPH + H(+) + (2E)-octenoyl-CoA => octanoyl-CoA + NADP(+) | mitochondria | 1.3.1.38 | TMUE_3000012291 | -